Ligand: MLN
Organism: Canis lupus familiaris
Protein name: Motilin

Receptors in cell-cell communication lists:
MLNR: listed by ConnectomeDB2025; inferred from the human pair; PMID 10381885, 11259768, 11461914, 11781320, 12054506, 15677347, 16531413